One subsystem of Gut microbiome atlas model msp_1463, a genome-scale metabolic model of unclassified Succinivibrionaceae (metagenomic species pangenome msp_1463): 4 reactions.
The model file names no subsystems; reactions are grouped by the subsystem or pathway that their identifiers have in BiGG, VMH, KEGG or MetaCyc, so a group may be only a fragment of its pathway.

1. CTP:phosphatidate cytidyltransferase, EC 2.7.7.41
   CTP + 1,2-diacyl-sn-glycerol 3-phosphate <=> PPi + CDP-diacylglycerol  (cytosol)

2. Phsophatidyl-L-serine carboxy-lyase, EC 4.1.1.65
   H+ + ps_BS => CO2 + Phosphatidylethanolamine  (cytosol)

3. sn-Glycerol-3-phosphate:NAD+ 2-oxidoreductase, EC 1.1.1.8, 1.1.1.94, 1.1.1.261
   NADH + H+ + Glycerone-phosphate => NAD + Glycerol-3-phosphate  (cytosol)

4. sn-Glycerol-3-phosphate:(acceptor) 2-oxidoreductase, EC 1.1.99.5
   FAD + Glycerol-3-phosphate <=> Glycerone-phosphate + FADH2  (cytosol)

Subsystem: Glycerophospholipid metabolism